Organism: Streptomyces kanasensis. Proteins placed by automatic annotation (unreviewed entries).

Sub-pathway: 2,5-dioxopentanoate from D-glucarate
Step 2 of 2: 5-dehydro-4-deoxyglucarate dehydratase (EC 4.2.1.41). Genes: ATE80_17680 (A0A100Y4H1)
  5-dehydro-4-deoxy-D-glucarate + H(+) = 2,5-dioxopentanoate + CO2 + H2O [RHEA:24608]

Pathway: D-glucarate degradation (carbohydrate acid metabolism) in Streptomyces kanasensis.
